# Cell cycle organisation > mitosis and meiosis > meiotic recombination > meiotic crossover > class I interference-sensitive crossover pathway

Organism: Cucumis sativus L.
Source: MapMan bin assignment (PLAZA 5.0)

Cell cycle organisation > mitosis and meiosis > meiotic recombination > meiotic crossover > class I interference-sensitive crossover pathway > DNA helicase (RCK/MER3) (1):
- CsaV3_5G027240

Cell cycle organisation > mitosis and meiosis > meiotic recombination > meiotic crossover > class I interference-sensitive crossover pathway > MSH4-MSH5 Holliday junction stabilizing heterodimer (2):
- CsaV3_3G004590
- CsaV3_5G004390

Cell cycle organisation > mitosis and meiosis > meiotic recombination > meiotic crossover > class I interference-sensitive crossover pathway > transverse filament protein of synaptonemal complex (ZYP1/ZIP1) (1):
CsaV3_3G048690

Cell cycle organisation > mitosis and meiosis > meiotic recombination > meiotic crossover > class I interference-sensitive crossover pathway > SHOC1-PTD heterodimer (2):
CsaV3_3G049940 CsaV3_2G033200

Cell cycle organisation > mitosis and meiosis > meiotic recombination > meiotic crossover > class I interference-sensitive crossover pathway > accessory protein (SPO22/ZIP4) (1):
- CsaV3_2G009520

Cell cycle organisation > mitosis and meiosis > meiotic recombination > meiotic crossover > class I interference-sensitive crossover pathway > double Holliday junction resolving protein (MLH3) (1):
- CsaV3_3G000200

Cell cycle organisation > mitosis and meiosis > meiotic recombination > meiotic crossover > class I interference-sensitive crossover pathway > pachytene checkpoint protein (PCH2/CRC1) (1):
CsaV3_1G008850

Cell cycle organisation > mitosis and meiosis > meiotic recombination > meiotic crossover > class I interference-sensitive crossover pathway > accessory protein (HEI10/ZIP3) (1):
CsaV3_4G008200

Cell cycle organisation > mitosis and meiosis > meiotic recombination > meiotic crossover > class I interference-sensitive crossover pathway > accessory protein (BVF1) (1):
CsaV3_7G028190

Identifier: 13.3.5.5.1
Parent bin: Cell cycle organisation > mitosis and meiosis > meiotic recombination > meiotic crossover
Child terms with annotated genes: Cell cycle organisation > mitosis and meiosis > meiotic recombination > meiotic crossover > class I interference-sensitive crossover pathway > DNA helicase (RCK/MER3) (1); Cell cycle organisation > mitosis and meiosis > meiotic recombination > meiotic crossover > class I interference-sensitive crossover pathway > MSH4-MSH5 Holliday junction stabilizing heterodimer (2); Cell cycle organisation > mitosis and meiosis > meiotic recombination > meiotic crossover > class I interference-sensitive crossover pathway > transverse filament protein of synaptonemal complex (ZYP1/ZIP1) (1); Cell cycle organisation > mitosis and meiosis > meiotic recombination > meiotic crossover > class I interference-sensitive crossover pathway > SHOC1-PTD heterodimer (2); Cell cycle organisation > mitosis and meiosis > meiotic recombination > meiotic crossover > class I interference-sensitive crossover pathway > accessory protein (SPO22/ZIP4) (1); Cell cycle organisation > mitosis and meiosis > meiotic recombination > meiotic crossover > class I interference-sensitive crossover pathway > double Holliday junction resolving protein (MLH3) (1); Cell cycle organisation > mitosis and meiosis > meiotic recombination > meiotic crossover > class I interference-sensitive crossover pathway > pachytene checkpoint protein (PCH2/CRC1) (1); Cell cycle organisation > mitosis and meiosis > meiotic recombination > meiotic crossover > class I interference-sensitive crossover pathway > accessory protein (HEI10/ZIP3) (1); Cell cycle organisation > mitosis and meiosis > meiotic recombination > meiotic crossover > class I interference-sensitive crossover pathway > accessory protein (BVF1) (1)
